Pathway: Axon guidance - Myotis davidii (David's myotis)
KEGG pathway myd04360
Organism: Myotis davidii (David's myotis) (Eukaryotes > Animals > Mammals > Chiroptera)
Projected from a reference pathway through KEGG orthologs, so not all of it need apply to this organism.
Class: Organismal Systems > Development and regeneration

Interactions and regulation (reference wiring, genes placed by orthology):
NTNG1 binds 102775447 [LRRC4C].
NTN1 activates DCC and the complex of DCC + UNC5C group (UNC5C, UNC5A, UNC5D, UNC5B).
DCC activates PLCG1/PLCG2.
DCC activates PTK2 by phosphorylation.
DCC binds NCK1.
NCK1 binds PAK1 group (PAK1, PAK2, PAK3, PAK4, PAK5, PAK6).
PTK2 activates FYN and SRC.
SRC activates RAC1/RAC2/RAC3 and CDC42.
CDC42 activates PAK1 group and ABLIM3/ABLIM2/ABLIM1.
RAC1/RAC2/RAC3 activates PAK1 group and ABLIM3/ABLIM2/ABLIM1.
FYN activates RAC1/RAC2/RAC3 and CDC42.
FYN inhibits RHOA.
RHOA activates ROCK1/ROCK2.
PLCG1/PLCG2 indirectly activates Calcium cation.
Calcium cation activates PPP3CC group (PPP3CC, PPP3CB, PPP3CA, PPP3R2, PPP3R1).
PPP3CC group activates NFATC2/NFATC3/NFATC4 by dephosphorylation.
NTNG2 binds LRRC4.
NEO1 activates PTK2.
NEO1 binds ARHGEF12.
PTK2 indirectly activates RHOA.
ROCK1/ROCK2 activates MYL5 group (MYL5, MYL9, MYL12B, 102769087 [MYL9], 102752364 [MYL12]) by phosphorylation.
PTK2 activates DCC and UNC5C group by phosphorylation.
UNC5C group binds PTPN11.
SRC activates DCC and UNC5C group by phosphorylation.
EFNA1 group (EFNA1, EFNA2, EFNA5, EFNA4, EFNA3) activates RASA1, FYN and EPHA1 group (EPHA1, EPHA2, EPHA4, EPHA5, EPHA7, EPHA8, 102773520 [EPHA6]).
EPHA1 group activates ABL1, RASA1 and NGEF.
NGEF activates RHOA.
NGEF inhibits RAC1/RAC2/RAC3 and CDC42.
RASA1 inhibits HRAS/KRAS/NRAS.
HRAS/KRAS/NRAS indirectly activates MAPK1/MAPK3.
ABL1 activates ENAH.
EFNB2/EFNB3/EFNB1 activates NCK2 and EPHB1 group (EPHB1, EPHB2, EPHB3, EPHB4, EPHB6).
EFNB2/EFNB3/EFNB1 binds RGS3.
RGS3 inhibits GNAI2/GNAI3/GNAI1.
NCK2 activates PTK2.
EPHB1 group activates ABL1, RASA1 and NGEF.
CXCL12 activates CXCR4.
CXCR4 activates GNAI2/GNAI3/GNAI1.
SLIT1 activates ROBO2 and ROBO1.
ROBO1 activates SRGAP2/SRGAP3/SRGAP1 and the complex of NCK2 + PAK1 group.
The complex of NCK2 + PAK1 group activates RAC1/RAC2/RAC3.
SRGAP2/SRGAP3/SRGAP1 inhibits CDC42.
ROBO2 activates SRGAP2/SRGAP3/SRGAP1 and the complex of NCK2 + PAK1 group.
SLIT2 activates ROBO2 and ROBO1.
ROBO3 inhibits ROBO1.
ABL1 activates ENAH, ROBO2 and ROBO1 by phosphorylation.
PAK1 group binds NCK2.
SEMA3G group (SEMA3G, SEMA3E, SEMA3C, SEMA3B, SEMA3D, SEMA3A) activates NRP1.
L1CAM activates NRP1.
FES activates PLXNA3 group (PLXNA3, PLXNA1, PLXNA4, PLXNA2) and DPYSL2 by phosphorylation.
PLXNA3 group activates RAC1/RAC2/RAC3.
PLXNA3 group binds RND1 and NRP1.
PAK1 group activates LIMK1/LIMK2 by phosphorylation.
LIMK1/LIMK2 inhibits CFL1/CFL2 by phosphorylation.
RND1 inhibits RHOA.
FYN activates PLXNA3 group and CDK5 by phosphorylation.
CDK5 activates DPYSL2 by phosphorylation.
RHOD inhibits RND1.
RHOD binds PLXNA3 group.
GSK3B activates DPYSL2 by phosphorylation.
SEMA4G group (SEMA4G, SEMA4B, SEMA4A, SEMA4D, SEMA4C, 102758454 [SEMA4], 102767137 [SEMA4], 102773248 [SEMA4]) activates PLXNB3/PLXNB2.
PLXNB3/PLXNB2 inhibits RAC1/RAC2/RAC3 and RRAS.
PLXNB3/PLXNB2 binds 102753524 [MET], RND1 and ARHGEF12.
RRAS activates RHOA.
RHOA indirectly activates RAF1.
ARHGEF12 activates RHOA.
RND1 activates RHOA.
SEMA7A activates PLXNC1 and ITGB1.
ITGB1 indirectly activates PTK2.
PTK2 indirectly activates MAPK1/MAPK3.
PTCH1 activates SMO.
SMO activates PRKCA.
SMO indirectly activates Calcium cation.
Calcium cation activates PRKCA.
PRKCA activates ILK by phosphorylation.
WNT5B/WNT5A activates FZD3 and RYK.
RYK indirectly activates Calcium cation.
Calcium cation activates CAMK2A/CAMK2D/CAMK2G.
FZD3 indirectly activates Calcium cation.
BOC activates SMO.
SMO indirectly activates FYN/SRC by phosphorylation.
WNT4 activates FZD3.
FZD3 indirectly activates PIK3CA group (PIK3CA, PIK3CB, PIK3CD, PIK3R1, PIK3R3, PIK3R2).
PIK3CA group indirectly activates PDPK1.
PDPK1 indirectly activates the complex of PRKCZ + PARD6G/PARD6A/PARD6B + PARD3.
The complex of PRKCZ + PARD6G/PARD6A/PARD6B + PARD3 inhibits GSK3B by phosphorylation.
BMP7 activates the complex of BMPR1B + BMPR2.
The complex of BMPR1B + BMPR2 activates LIMK1.
LIMK1 inhibits CFL1/CFL2 by phosphorylation.
TRPC1 group (TRPC1, TRPC3, TRPC5, TRPC6, 102754540 [TRPC4]) activates BMPR2.
PPP3CC group activates SSH2/SSH1/SSH3.
SSH2/SSH1/SSH3 activates CFL1/CFL2 by dephosphorylation.
PARD3 binds the complex of PRKCZ + PARD6G/PARD6A/PARD6B.

Genes:
WNT4 (102756007): Wnt family member 4 [K00408]
WNT5B (102755774): protein Wnt-5b [K00444]
WNT5A (102771010): Wnt family member 5A [K00444]
PIK3CA (102758951): phosphatidylinositol-4,5-bisphosphate 3-kinase catalytic subunit alpha [K00922; EC 2.7.1.153]
PIK3CB (102764343): phosphatidylinositol-4,5-bisphosphate 3-kinase catalytic subunit beta [K00922; EC 2.7.1.153]
PIK3CD (102766356): phosphatidylinositol-4,5-bisphosphate 3-kinase catalytic subunit delta [K00922; EC 2.7.1.153]
PLCG1 (102756475): phospholipase C gamma 1 [K01116; EC 3.1.4.11]
CDK5 (102755674): cyclin dependent kinase 5 [K02090; EC 2.7.11.22]
FZD3 (102763646): frizzled class receptor 3 [K02329]
PIK3R1 (102753036): phosphoinositide-3-kinase regulatory subunit 1 [K02649]
PIK3R3 (102760468): phosphoinositide-3-kinase regulatory subunit 3 [K02649]
PIK3R2 (102763670): phosphoinositide-3-kinase regulatory subunit 2 [K02649]
PRKCA (102765661): protein kinase C alpha [K02677; EC 2.7.11.13]
HRAS (102762537): HRas proto-oncogene, GTPase [K02833]
GSK3B (102751662): glycogen synthase kinase 3 beta [K03083; EC 2.7.11.26]
CXCR4 (102753258): C-X-C motif chemokine receptor 4 [K04189]
PARD3 (102758013): par-3 family cell polarity regulator [K04237]
PPP3CC (102753757): protein phosphatase 3 catalytic subunit gamma [K04348; EC 3.1.3.16]
PPP3CB (102754623): protein phosphatase 3 catalytic subunit beta [K04348; EC 3.1.3.16]
PPP3CA (102755500): protein phosphatase 3 catalytic subunit alpha [K04348; EC 3.1.3.16]
RASA1 (102760886): RAS p21 protein activator 1 [K04352]
RAF1 (102772748): Raf-1 proto-oncogene, serine/threonine kinase [K04366; EC 2.7.11.1]
MAPK1 (102769037): mitogen-activated protein kinase 1 [K04371; EC 2.7.11.24]
MAPK3 (102775211): mitogen-activated protein kinase 3 [K04371; EC 2.7.11.24]
RAC1 (102759477): ras-related C3 botulinum toxin substrate 1 (rho family, small GTP binding protein Rac1) [K04392]
CDC42 (102758165): cell division cycle 42 [K04393]
PAK1 (102755302): p21 (RAC1) activated kinase 1 [K04409; EC 2.7.11.1]
PAK2 (102752411): p21 (RAC1) activated kinase 2 [K04410; EC 2.7.11.1]
RHOA (102751353): ras homolog family member A [K04513]
ROCK1 (102757900): Rho associated coiled-coil containing protein kinase 1 [K04514; EC 2.7.11.39]
CAMK2A (102764742): calcium/calmodulin dependent protein kinase II alpha [K04515; EC 2.7.11.17]
CAMK2D (102765684): calcium/calmodulin dependent protein kinase II delta [K04515; EC 2.7.11.17]
CAMK2G (102773049): calcium/calmodulin dependent protein kinase II gamma [K04515; EC 2.7.11.17]
GNAI2 (102754275): G protein subunit alpha i2 [K04630]
GNAI3 (102765504): G protein subunit alpha i3 [K04630]
GNAI1 (102766400): G protein subunit alpha i1 [K04630]
BMPR2 (102769364): bone morphogenetic protein receptor type 2 [K04671; EC 2.7.11.30]
TRPC1 (102768985): transient receptor potential cation channel subfamily C member 1 [K04964]
TRPC3 (102758563): transient receptor potential cation channel subfamily C member 3 [K04966]
102754540: transient receptor potential cation channel subfamily C member 4 [K04967]
TRPC5 (102754376): transient receptor potential cation channel subfamily C member 5 [K04968]
TRPC6 (102755044): transient receptor potential cation channel subfamily C member 6 [K04969]
102753524: hepatocyte growth factor receptor [K05099; EC 2.7.10.1]
EPHA1 (102755676): EPH receptor A1 [K05102; EC 2.7.10.1]
EPHA2 (102756217): EPH receptor A2 [K05103; EC 2.7.10.1]
EPHA4 (102770570): EPH receptor A4 [K05105; EC 2.7.10.1]
EPHA5 (102773471): EPH receptor A5 [K05106; EC 2.7.10.1]
102773520: ephrin type-A receptor 6 [K05107; EC 2.7.10.1]
EPHA7 (102762330): EPH receptor A7 [K05108; EC 2.7.10.1]
EPHA8 (102755724): EPH receptor A8 [K05109; EC 2.7.10.1]
EPHB1 (102752543): EPH receptor B1 [K05110; EC 2.7.10.1]
EPHB2 (102755723): EPH receptor B2 [K05111; EC 2.7.10.1]
EPHB3 (102770617): EPH receptor B3 [K05112; EC 2.7.10.1]
EPHB4 (102757526): EPH receptor B4 [K05113; EC 2.7.10.1]
EPHB6 (102753987): EPH receptor B6 [K05114; EC 2.7.10.1]
RYK (102762336): receptor-like tyrosine kinase [K05128; EC 2.7.10.1]
EFNA1 (102757196): ephrin A1 [K05462]
EFNA2 (102758556): ephrin A2 [K05462]
EFNA5 (102758595): ephrin A5 [K05462]
EFNA4 (102760889): ephrin A4 [K05462]
EFNA3 (102761173): ephrin A3 [K05462]
EFNB2 (102758904): ephrin-B [K05463]
EFNB3 (102759755): ephrin-B [K05463]
EFNB1 (102774481): ephrin-B [K05463]
FYN (102751410): FYN proto-oncogene, Src family tyrosine kinase [K05703; EC 2.7.10.2]
SRC (102769511): SRC proto-oncogene, non-receptor tyrosine kinase [K05704; EC 2.7.10.2]
ITGB1 (102757018): integrin subunit beta 1 [K05719]
PTK2 (102754742): protein tyrosine kinase 2 [K05725; EC 2.7.10.2]
PAK3 (102755275): p21 (RAC1) activated kinase 3 [K05733; EC 2.7.11.1]
PAK4 (102765651): p21 (RAC1) activated kinase 4 [K05734; EC 2.7.11.1]
PAK6 (102760811): p21 (RAC1) activated kinase 6 [K05735; EC 2.7.11.1]
PAK5 (102752532): p21 (RAC1) activated kinase 5 [K05736; EC 2.7.11.1]
LIMK1 (102773291): LIM domain kinase 1 [K05743; EC 2.7.11.1]
LIMK2 (102753215): LIM domain kinase 2 [K05744; EC 2.7.11.1]
ENAH (102767765): enabled homolog (Drosophila) [K05746]
CFL1 (102759323): cofilin 1 [K05765]
CFL2 (102766326): cofilin 2 [K05765]
SSH2 (102752482): slingshot protein phosphatase 2 [K05766; EC 3.1.3.16, 3.1.3.48]
SSH1 (102760053): slingshot protein phosphatase 1 [K05766; EC 3.1.3.16, 3.1.3.48]
SSH3 (102764673): slingshot protein phosphatase 3 [K05766; EC 3.1.3.16, 3.1.3.48]
PLCG2 (102773476): phospholipase C gamma 2 [K05859; EC 3.1.4.11]
PARD6G (102755645): par-6 family cell polarity regulator gamma [K06093]
PARD6A (102766949): par-6 family cell polarity regulator alpha [K06093]
PARD6B (102771222): par-6 family cell polarity regulator beta [K06093]
PTCH1 (102770033): patched 1 [K06225]
SMO (102763827): smoothened, frizzled class receptor [K06226]
PPP3R2 (102760712): protein phosphatase 3 regulatory subunit B, beta [K06268]
PPP3R1 (102774846): protein phosphatase 3 regulatory subunit B, alpha [K06268]
ILK (102764668): integrin linked kinase [K06272; EC 2.7.11.1]
PDPK1 (102756818): 3-phosphoinositide dependent protein kinase 1 [K06276; EC 2.7.11.1]
SEMA4G (102756730): semaphorin 4 [K06521]
102758454: semaphorin 4 [K06521]
SEMA4B (102763035): semaphorin 4 [K06521]
SEMA4A (102764035): semaphorin 4 [K06521]
102767137: semaphorin 4 [K06521]
SEMA4D (102767529): semaphorin 4 [K06521]
SEMA4C (102768386): semaphorin 4 [K06521]
102773248: semaphorin 4 [K06521]
SEMA7A (102765436): semaphorin 7 [K06529]
L1CAM (102759033): L1 cell adhesion molecule [K06550]
PLXNC1 (102768746): plexin C [K06572]
ABL1 (102757649): ABL proto-oncogene 1, non-receptor tyrosine kinase [K06619; EC 2.7.10.2]
NRP1 (102762569): neuropilin 1 [K06724]
ROBO1 (102754855): roundabout, axon guidance receptor 1 [K06753]
ROBO2 (102751281): roundabout, axon guidance receptor 2 [K06754]
ROBO3 (102753084): roundabout, axon guidance receptor 3 [K06755]
DCC (102763026): deleted in colorectal carcinoma [K06765]
NEO1 (102764428): neogenin 1 [K06766]
PLXNA3 (102752509): plexin A [K06820]
PLXNA1 (102767490): plexin A [K06820]
PLXNA4 (102772448): plexin A [K06820]
PLXNA2 (102775056): plexin A [K06820]
PLXNB3 (102761694): plexin B [K06821]
PLXNB2 (102770596): plexin B [K06821]
SLIT1 (102767832): slit 1 [K06838]
SLIT2 (102772066): slit 2 [K06839]
SEMA3G (102762757): semaphorin 3 [K06840]
SEMA3E (102765368): semaphorin 3 [K06840]
SEMA3C (102766709): semaphorin 3 [K06840]
SEMA3B (102771938): semaphorin 3 [K06840]
SEMA3D (102772649): semaphorin 3 [K06840]
SEMA3A (102772932): semaphorin 3 [K06840]
SEMA5B (102752674): semaphorin 5 [K06841]
SEMA5A (102765894): semaphorin 5 [K06841]
SEMA6C (102754207): semaphorin 6 [K06842]
SEMA6B (102759994): semaphorin 6 [K06842]
SEMA6A (102770138): semaphorin 6 [K06842]
SEMA6D (102772019): semaphorin 6 [K06842]
NTN1 (102756467): netrin 1 [K06843]
NTN3 (102768345): netrin 3 [K06844]
NTN4 (102772842): netrin 4 [K06845]
PTPN11 (102755861): protein tyrosine phosphatase, non-receptor type 11 [K07293; EC 3.1.3.48]
NCK1 (102755172): NCK adaptor protein 1 [K07365]
ABLIM3 (102759204): actin-binding LIM protein [K07520]
ABLIM2 (102765196): actin-binding LIM protein [K07520]
ABLIM1 (102770753): actin-binding LIM protein [K07520]
UNC5C (102760287): netrin receptor unc-5 [K07521]
UNC5A (102765123): netrin receptor unc-5 [K07521]
UNC5D (102765882): netrin receptor unc-5 [K07521]
UNC5B (102766728): netrin receptor unc-5 [K07521]
NTNG1 (102757905): netrin-G1 [K07522]
102775447: netrin-G1 ligand [K07523]
RGS3 (102775557): regulator of G-protein signalling 3 [K07524]
NGEF (102768902): neuronal guanine nucleotide exchange factor [K07525]
SRGAP2 (102752891): SLIT-ROBO Rho GTPase activating protein 2 [K07526]
SRGAP3 (102754691): SLIT-ROBO Rho GTPase activating protein 3 [K07526]
SRGAP1 (102768167): SLIT-ROBO Rho GTPase activating protein 1 [K07526]
FES (102765045): FES proto-oncogene, tyrosine kinase [K07527; EC 2.7.10.2]
DPYSL2 (102755278): dihydropyrimidinase-related protein 2 [K07528]
RHOD (102765239): Ras homolog gene family, member D [K07530]
RND1 (102764497): Rho family GTPase 1 [K07531]
ARHGEF12 (102761091): Rho guanine nucleotide exchange factor 12 [K07532]
KRAS (102762284): KRAS proto-oncogene, GTPase [K07827]
NRAS (102761492): neuroblastoma RAS viral oncogene homolog [K07828]
RRAS (102770869): related RAS viral (r-ras) oncogene homolog [K07829]
RAC2 (102768116): ras-related C3 botulinum toxin substrate 2 (rho family, small GTP binding protein Rac2) [K07860]
RAC3 (102760578): ras-related C3 botulinum toxin substrate 3 (rho family, small GTP binding protein Rac3) [K07861]
CXCL12 (102753863): C-X-C motif chemokine ligand 12 [K10031]
MYL5 (102753435): myosin light chain 5 [K12753]
MYL9 (102752273): myosin light chain 9 [K12755]
102769087: myosin regulatory light polypeptide 9 [K12755]
MYL12B (102752077): myosin regulatory light chain 12B [K12757]
102752364: myosin regulatory light polypeptide 9 [K12757]
BMPR1B (102764015): bone morphogenetic protein receptor type 1B [K13578; EC 2.7.11.30]
LRRC4 (102760185): netrin-G2 ligand [K16351]
NTNG2 (102761826): netrin-G2 [K16359]
BMP7 (102759279): bone morphogenetic protein 7 [K16621]
NFATC2 (102762996): nuclear factor of activated T-cells 2 [K17332]
NFATC3 (102765232): nuclear factor of activated T-cells 3 [K17333]
NFATC4 (102774663): nuclear factor of activated T-cells 4 [K17334]
ROCK2 (102763604): Rho associated coiled-coil containing protein kinase 2 [K17388; EC 2.7.11.39]
PRKCZ (102773944): protein kinase C zeta [K18952; EC 2.7.11.13]
NCK2 (102772855): NCK adaptor protein 2 [K19862]
BOC (102774022): brother of CDO [K20020]
